L-tyrosine biosynthesis II

Organism: Anacardium occidentale
Source: CashewCyc enzyme list, placed on PMN pathways by enzyme name (computationally predicted pathway/genome database)

Steps:
1. chorismate => prephenate (EC 5.4.99.5; CHORISMATEMUT-RXN)
   enzyme: chorismate mutase, encoded by Anaoc.0019s0069, Anaoc.0018s0963, Anaoc.0018s0962, Anaoc.0013s0109, Anaoc.0005s0636, Anaoc.0010s1637
2. prephenate + L-glutamate <=> L-arogenate + 2-oxoglutarate (EC 2.6.1.79; PREPHENATE-TRANSAMINE-RXN)
   no enzyme is linked to this step in the database
3. L-arogenate + NADP+ => L-tyrosine + CO2 + NADPH (EC 1.3.1.78; RXN-5682)
   enzyme: arogenate dehydrogenase, encoded by Anaoc.0007s0870, Anaoc.0011s0913, Anaoc.0013s0984, Anaoc.0004s1311

Genes (10): Anaoc.0019s0069, Anaoc.0018s0963, Anaoc.0018s0962, Anaoc.0013s0109, Anaoc.0005s0636, Anaoc.0010s1637, Anaoc.0007s0870, Anaoc.0011s0913, Anaoc.0013s0984, Anaoc.0004s1311

Identifier: PWY-3461
Synonyms: pretyrosine pathway
Pathway class: L-tyrosine Biosynthesis
Part of: superpathway of L-phenylalanine and L-tyrosine biosynthesis
Linked pathways: chorismate -> chorismate biosynthesis I
Evidence in the reference record: computational

Summary (from the reference record of this pathway):
The three aromatic amino acids, tryptophan, tyrosine, and phenylalanine, derived from the common precursor chorismate, are not only constituents of proteins but also precursors of many secondary metabolites found in plants. There are two possible routes to synthesize tyrosine from the intermediate prephenate: via arogenate by the activity of prephenate aminotransferase or via p-hydroxyphenylpyruvate by the activity of prephenate dehydrogenase. The p-hydroxyphenylpyruvate route has been confirmed in many microorganisms including E.coli and yeast. However, compiling evidence suggests that many plants employ the arogenate route. The alternative p-hydroxyphenylpyruvate route cannot be completely ruled out for plants based on the facts: 1) early studies detected prephenate dehydrogenase activity in mung bean shoots[PMID 4379953], 2) the Arabidopsis arogenate dehydrogenase TyrAAT2 presents a weak prephenate dehydrogenase activity[PMID 12354106], even though the high Km for prephenate and low specific activity of prephenate dehydrogenase reaction indicates the reaction is unlikely physiologically significant. The two alternative routes have been reported co-exist in many other microorganisms. Arogenate is the branch-point and the immediate precursor for the synthesis of both tyrosine and phenylalanine. Arogenate dehydrogenase is the key enzyme channeling arogenate towards tyrosine synthesis. Its activity is strongly feedback inhibited by tyrosine. The Arabidopsis arogenate dehydrogenase is strictly NADP-dependent, whereas the maize enzyme is strictly NAD-dependent[PMID 12354106].
